Organism: Dictyostelium discoideum

Inferred computationally, by protein orthology, from the curated human pathway; names of forms and residue numbers follow that pathway's proteins.

Steps:

Reaction 1: AKR1A1 reduces D-glucuronate to L-gulonate
Equation: D-glucuronate + NADPH + H+ → L-gulonate + NADP+
Compartment: cytosol
Catalysed by: AKR1A1 (alrA), L-glucuronate reductase activity (EC 1.1.1.19)
Evidence (PubMed): 7669785

Genes (1): alrA

Pathway: Formation of xylulose-5-phosphate
Reactome R-DDI-5661270; GO: obsolete D-glucuronate catabolic process to D-xylulose 5-phosphate (GO:0019640)

Parent pathway: Carbohydrate metabolism

Evidence (PubMed): 18987987